# Protein biosynthesis > mRNA quality control > NGD No-Go Decay

Organism: Trochodendron aralioides
Source: MapMan bin assignment (PLAZA 5.0)

Protein biosynthesis > mRNA quality control > NGD No-Go Decay > DOM34-HBS1 aberrant mRNA detection complex (6):
TAR636G1518, TAR622G1315, TAR625G1207, TAR636G1994, TAR636G0211, TAR636G1363

Protein biosynthesis > mRNA quality control > NGD No-Go Decay > Ribosome-associated Quality Control (RQC) complex (4):
TAR623G1063, TAR362G1323, TAR629G2918, TAR623G0321

Protein biosynthesis > mRNA quality control > NGD No-Go Decay > peptidyl-tRNA hydrolase (VMS1) (1):
TAR375G1023

Identifier: 17.3.3
Parent bin: Protein biosynthesis > mRNA quality control
Child terms with annotated genes: Protein biosynthesis > mRNA quality control > NGD No-Go Decay > DOM34-HBS1 aberrant mRNA detection complex (6); Protein biosynthesis > mRNA quality control > NGD No-Go Decay > Ribosome-associated Quality Control (RQC) complex (4); Protein biosynthesis > mRNA quality control > NGD No-Go Decay > peptidyl-tRNA hydrolase (VMS1) (1)
